Organism: Tarenaya hassleriana
Source: MapMan bin assignment (PLAZA 5.0)

Genes assigned to this bin (1):
- THA.LOC104817902

MapMan bin: Solute transport > carrier-mediated transport > ZIP family > metal cation transporter (ZTP)
Identifier: 24.2.11.4
Parent bin: Solute transport > carrier-mediated transport > ZIP family
